Organism: Medicago truncatula
Source: MapMan bin assignment (PLAZA 5.0)

Movement (7):
Medtr3g065370, Medtr8g104990, Medtr5g078030, Medtr7g098410, Medtr1g044580, Medtr1g080350, Medtr1g073320

Tobamovirus multiplication (10):
Medtr1g033830 Medtr2g022880 Medtr2g071640 Medtr4g026950 Medtr4g094212 Medtr4g098860 Medtr4g131930 Medtr5g014080 Medtr5g015370 Medtr5g078090

Infection (3):
Medtr1g022145, Medtr1g090773, Medtr3g111810

MapMan bin: External stimuli response > virus
Identifier: 26.11
Parent bin: External stimuli response
Child terms with annotated genes: External stimuli response > virus > virus movement (7); External stimuli response > virus > tobamovirus multiplication (10); External stimuli response > virus > virus infection (3)
